SRR22360831_bin.6 (ParkinsonLab/Chicken_microbiome): UMP biosynthesis II
Organism: Candidatus Gallimonas intestinigallinarum
3 reactions and 3 genes.

1. L-Glutamine amidohydrolase, EC 6.3.5.4
   H2O + L-Glutamine => NH3 + L-Glutamate  (cytosol)
   Genes: k141_89181_1531_137
   KEGG R00256; MetaNetX MNXR100030

2. orotidine-5'-phosphate carboxy-lyase (UMP-forming), EC 4.1.1.23
   H+ + Orotidylic acid => CO2 + UMP  (cytosol)
   Genes: k141_47044_3792_2938
   KEGG R00965; MetaNetX MNXR102190

3. (S)-Dihydroorotate amidohydrolase, EC 3.5.2.3
   H2O + S-Dihydroorotate <=> H+ + N-Carbamoyl-L-aspartate  (cytosol)
   Genes: k141_47044_4967_3861
   KEGG R01993; MetaNetX MNXR97428